Organism: Populus trichocarpa
Source: MapMan bin assignment (PLAZA 5.0)

Genes assigned to this bin (2):
- LOC7454597 (uncharacterized LOC7454597)
- LOC7457578 (uncharacterized LOC7457578)

MapMan bin: Protein translocation > endoplasmic reticulum > co-translational insertion system > SRP (signal recognition particle) complex > component SRP68
Identifier: 23.3.1.1.6
Parent bin: Protein translocation > endoplasmic reticulum > co-translational insertion system > SRP (signal recognition particle) complex
